Steroid degradation in Mycobacteroides saopaulense
Subsystem of 1578165.6 (emmamglass/ProbioticsAndWomensHealth), a genome-scale metabolic model of Mycobacteroides saopaulense. It holds 6 reactions and 25 genes.
The model file names no subsystems; reactions are grouped by the subsystem or pathway that their identifiers have in BiGG, VMH, KEGG or MetaCyc, so a group may be only a fragment of its pathway.
The model names genes by KEGG entries, such as nah:F5544_20855. These are probably homologs, not this organism's own genes.

reaction | equation | compartment | EC | gene rule | PMID
Androsta-1,4-Diene-3,17-Dione,Nadh:Oxygen Oxidoreductase (9Alpha-Hydroxylating) | 1,4-Androstadiene-3,17-dione + NADH + O2 + H+ -> 9alpha-Hydroxyandrosta-1,4-diene-3,17-dione + H2O + NAD | cytosol | 1.14.13.142 | nah:F5544_20855 or mcht:MCHIJ_12540 or msao:MYCSP_20445 or nno:NONO_c21270 or msao:MYCSP_02485 or msao:MYCSP_16680 or msao:MYCSP_19530 or msao:MYCSP_18190 or msao:MYCSP_15855 | -
5-androstene-3,17-dione delta5-delta4-isomerase | 5-Androstene-3,17-dione <-> Androstenedione | cytosol | 5.3.3.1 | alh:G6N82_09425 or msao:MYCSP_05320 or tcu:Tcur_1249 or msao:MYCSP_19505 | -
3-Hydroxy-9,10-Secoandrosta-1,3,5(10)-Triene-9,17-Dione,Fmnh2:Oxygen Oxidoreductase | 3-HSA + O2 + FMNH2 -> 3,4-Dihydroxy-9,10-secoandrosta-1,3,5(10)-triene-9,17-dione + H2O + FMN | cytosol | 1.14.14.12 | actw:F7P10_03580 or msao:MYCSP_02500 or msao:MYCSP_02490 or kal:KALB_5121 or msao:MYCSP_01360 or msao:MYCSP_15850 or ssyi:EKG83_18725 or cwo:Cwoe_2144 | -
3,4-Dihydroxy-9,10-Secoandrosta-1,3,5(10)-Triene-9,17-Dione:Oxygen 4,5-Oxidoreductase (Decyclizing) | 3,4-Dihydroxy-9,10-secoandrosta-1,3,5(10)-triene-9,17-dione + O2 -> 3-Hydroxy-5,9,17-trioxo-4,5:9,10-disecoandrosta-1(10),2-dien-4-oate + H+ | cytosol | 1.13.11.25 | msao:MYCSP_02495 | -
Cholesterol:oxygen oxidoreductase | O2 + Cholesterol -> Cholestenone + H2O2 | cytosol | 1.1.3.6 | msao:MYCSP_17165 or msao:MYCSP_05425 | -
Cholesterol:Nad+ 3-Oxidoreductase | NAD + Cholesterol <-> NADH + H+ + Cholestenone | cytosol | 1.1.1.145, 5.3.3.1 | mgo:AFA91_14490 | -

Genes: nah:F5544_20855, mcht:MCHIJ_12540, msao:MYCSP_20445, nno:NONO_c21270, msao:MYCSP_02485, msao:MYCSP_16680, msao:MYCSP_19530, msao:MYCSP_18190, msao:MYCSP_15855, alh:G6N82_09425, msao:MYCSP_05320, tcu:Tcur_1249, msao:MYCSP_19505, actw:F7P10_03580, msao:MYCSP_02500, msao:MYCSP_02490, kal:KALB_5121, msao:MYCSP_01360, msao:MYCSP_15850, ssyi:EKG83_18725, cwo:Cwoe_2144, msao:MYCSP_17165, msao:MYCSP_05425, msao:MYCSP_02495, mgo:AFA91_14490